Regulation of leaf development

Organism: Rosa chinensis
Source: Plant Reactome R-RCH-9627657; GO: leaf development (GO:0048366)

Inferred computationally, by protein orthology, from the curated rice pathway; names of forms and residue numbers follow that pathway's proteins.

Part of: Vegetative structure development
Sub-pathways:
- Trans-zeatin biosynthesis

Participating genes (sub-pathways included) (1): LOC112190401